AGORA2 Yersinia enterocolitica subsp palearctica YE P4: Methionine and cysteine metabolism
Organism: Yersinia enterocolitica subsp palearctica YE P4
36 reactions and 43 genes.

reaction | equation | compartment | EC | gene rule | PMID
HKMPPI: 2-Hydroxy-3-keto-5-methylthiopentenyl-1-phosphate isomerase | 2-Hydroxy-3-keto-5-methylthiopentenyl-1-phosphate -> 2,3-diketo-5-methylthio-1-phosphopentane | cytosol | 5.3.2.5 | YEP4_RS10210 | -
DKMPPD3: Acireductone Synthase (Homo Sapiens) | 2,3-diketo-5-methylthio-1-phosphopentane + H2O -> 1,2-Dihydroxy-5-(Methylthio)Pent-1-En-3-One + H+ + phosphate | cytosol | - | YEP4_RS10210 | -
DKMPPD2: Acireductone Dixoygenase 1 (Homo Sapiens) | 1,2-Dihydroxy-5-(Methylthio)Pent-1-En-3-One + O2 -> 2-keto-4-methylthiobutyrate + Formate + H+ | cytosol | - | YEP4_RS10215 | -
UNK3: 2-keto-4-methylthiobutyrate transamination | 2-keto-4-methylthiobutyrate + L-glutamate -> 2-Oxoglutarate + L-methionine | cytosol | 2.6.1.5, 2.6.1.57 | YEP4_RS10200 | -
CYSTA: Cysteine Transaminase | 2-Oxoglutarate + L-cysteine <-> L-glutamate + 3-mercaptopyruvate | cytosol | 2.6.1.1, 2.6.1.3 | WP_005162583.1 | -
HMR_6515: 3-Mercaptopyruvate:Cyanide Sulfurtransferase | 3-mercaptopyruvate + Sulfite -> Pyruvate + thiosulfate(2-) | cytosol | 2.8.1.2 | WP_005158958.1 or YEP4_RS11805 | -
SLBSL: 3-sulfolactate bisulfite-lyase | 3-Sulfolactate <-> H+ + Pyruvate + Sulfite | cytosol | - | WP_005165939.1 or YEP4_RS16120 | -
AHSERL3: O-Acetyl-L-homoserine acetate-lyase | O-Acetyl-L-homoserine + Reduced thioredoxin + thiosulfate(2-) <-> Acetate + H+ + L-homocysteine + Sulfite + Oxidized thioredoxin | cytosol | 2.5.1.49 | YEP4_RS17205 | -
CYSS3r: cysteine synthase (Thiosulfate) | O-Acetyl-L-serine + Reduced thioredoxin + thiosulfate(2-) <-> Acetate + L-cysteine + H+ + Sulfite + Oxidized thioredoxin | cytosol | 2.5.1.47 | WP_005163484.1 or YEP4_RS19590 | -
CYSDS: Cysteine Desulfhydrase | L-cysteine + H2O -> Hydrogen sulfide + Ammonium + Pyruvate | cytosol | 4.4.1.1 | YEP4_RS18315 or (WP_005161731.1 or YEP4_RS08745 or WP_005180341.1) | -
AHSERL2: O-acetylhomoserine (thiol)-lyase | O-Acetyl-L-homoserine + Hydrogen sulfide -> Acetate + H+ + L-homocysteine | cytosol | 2.5.1.49 | 1329364.3.593.peg | -
AHC: Adenosylhomocysteinase | S-Adenosyl-L-homocysteine + H2O <-> Adenosine + L-homocysteine | cytosol | 3.3.1.1 | WP_005161919.1 or WP_005157226.1 or YEP4_RS09135 | -
CYSTS: Cystathionine Beta-Synthase | L-homocysteine + L-serine -> L-cystathionine + H2O | cytosol | 4.2.1.22 | 1329364.3.2010_7.peg or 1329364.3.355_8.peg or 1329364.3.65_5.peg or 1329364.3.74_5.peg | -
CYSTGL: Cystathionine G-Lyase | L-cystathionine + H2O -> 2-Oxobutanoate + L-cysteine + Ammonium | cytosol | 4.4.1.1 | YEP4_RS18315 | -
METB1: O-Acetyl-L-homoserine succinate-lyase (adding cysteine) | O-Acetyl-L-homoserine + L-cysteine -> Acetate + L-cystathionine + H+ | cytosol | 2.5.1.48 | 1329364.3.2773.peg | -
CYSTL: cystathionine b-lyase | L-cystathionine + H2O -> L-homocysteine + Ammonium + Pyruvate | cytosol | 4.4.1.8 | 1329364.3.2447_18.peg | -
METS: Methionine Synthase | 5-Methyltetrahydrofolate + L-homocysteine -> H+ + L-methionine + 5,6,7,8-Tetrahydrofolate | cytosol | 2.1.1.13 | 1329364.3.2739.peg | -
METAT: Methionine Adenosyltransferase | ATP + H2O + L-methionine -> S-Adenosyl-L-methionine + phosphate + Diphosphate | cytosol | 2.5.1.6 | YEP4_RS09435 | -
5MTHCYST: Methyltransferase | 5 Methyltetrahydropteroyltri L glutamate + S-Adenosyl-L-homocysteine + H+ <-> S-Adenosyl-L-methionine + Tetrahydropteroyltri L glutamate | cytosol | 2.1.1.- | YEP4_RS04250 | -
AMETCMT: S-adenosyl-L-methionine:(S)-coclaurine-N-methyltransferase | S-Adenosyl-L-methionine + (S)-Coclaurine <-> S-Adenosyl-L-homocysteine + H+ + (S)-N-Methylcoclaurine | cytosol | - | YEP4_RS12135 or WP_005179627.1 | -
AHCYSNS_r: S-adenosylhomocysteine nucleosidase reversible | S-Adenosyl-L-homocysteine + H2O <-> Adenine + S-Ribosyl-L-homocysteine | cytosol | 3.2.2.9 | YEP4_RS01770 and YEP4_RS01770 | -
RHCCE: S-ribosylhomocysteine cleavage enzyme | S-Ribosyl-L-homocysteine -> 4,5-dihydroxy-2,3-pentanedione + L-homocysteine | cytosol | 4.4.1.21 | YEP4_RS09950 or WP_004877244.1 | -
MTHPTGHM: 5 methyltetrahydropteroyltriglutamate homocysteine S methyltransferase | 5 Methyltetrahydropteroyltri L glutamate + L-homocysteine -> L-methionine + Tetrahydropteroyltri L glutamate | cytosol | 2.1.1.14 | 1329364.3.3417_18.peg | -
METGL: methionine g lyase | H2O + L-methionine -> 2-Oxobutanoate + Methanethiol + Ammonium | cytosol | 4.4.1.11 | YEP4_RS13755 | -
METML: L-methionine methanethiol-lyase | L-methionine <-> 2-Aminobut-2-enoate + Methanethiol | cytosol | - | YEP4_RS13755 | -
METSOXR1r: L-methionine-S-oxide reductase, reversible | L-Methionine Sulfoxide + Reduced thioredoxin <-> H2O + L-methionine + Oxidized thioredoxin | cytosol | 1.8.4.13, 1.8.4.14 | YEP4_RS03320 | -
AMTH3A3CPT: S-adenosyl-L-methionine:S-adenosyl-L-methionine 3-amino-3-carboxypropyltransferase | 3 S-Adenosyl-L-methionine <-> 3 5-Methylthioadenosine + 4 H+ + Nicotianamine | cytosol | - | WP_005163484.1 or YEP4_RS19590 | -
SHSL1r: O-succinylhomoserine lyase reversible | L-cysteine + O-Succinyl-L-homoserine <-> L-cystathionine + H+ + Succinate | cytosol | 4.2.99.9 | YEP4_RS07255 or WP_005181034.1 | -
CYSS: cysteine synthase | O-Acetyl-L-serine + Hydrogen sulfide -> Acetate + L-cysteine + H+ | cytosol | 2.5.1.47 | 1329364.3.2010_7.peg or 1329364.3.355_8.peg or 1329364.3.65_5.peg or 1329364.3.74_5.peg | -
SHSL2: O-succinylhomoserine lyase (H2S), irreversible | Hydrogen sulfide + O-Succinyl-L-homoserine -> H+ + L-homocysteine + Succinate | cytosol | 4.2.99.9 | YEP4_RS17205 | -
MCPST: 3-Mercaptopyruvate Sulfurtransferase | hydrogen cyanide + 3-mercaptopyruvate -> H+ + Pyruvate + thiocyanate | cytosol | 2.8.1.2 | WP_005158958.1 or YEP4_RS11805 | -
HSST: homoserine O-succinyltransferase | L-homoserine + Succinyl-CoA -> CoA + O-Succinyl-L-homoserine | cytosol | 2.3.1.46 | 1329364.3.2744.peg | -
SHSL4: O-succinylhomoserine lyase (elimination) | H2O + O-Succinyl-L-homoserine -> 2-Oxobutanoate + H+ + Ammonium + Succinate | cytosol | - | WP_005181034.1 or YEP4_RS07255 | -
RE3009C | Phosphoadenosine phosphosulfate + Reduced thioredoxin -> 2 H+ + adenosine 3,5-bismonophosphate(4-) + Sulfite + Oxidized thioredoxin | cytosol | - | unknown gene and YEP4_RS09570 | -
SERATi: Serine acetyltransferase (EC 2.3.1.30) | Acetyl-CoA + L-serine -> O-Acetyl-L-serine + CoA | cytosol | 2.3.1.30 | 1329364.3.2831_1.peg | -
r0060: L-Serine Ammonia-Lyase Ec:4.3.1.17 | L-serine -> Ammonium + Pyruvate | cytosol | 4.3.1.17 | (YEP4_RS18285 or YEP4_RS17005) and (YEP4_RS18285 or YEP4_RS17005) | -